UDP-alpha-D-xylose biosynthesis in Catenulispora acidiphila DSM 44928

Class: Nucleotide-sugar biosynthesis. Proteins placed by automatic annotation (unreviewed entries).

Other members. Genes: Caci_3245 (C7Q6E6)
